Urate degradation in Aspergillus tamarii

Class: Purine metabolism. Proteins placed by automatic annotation (unreviewed entries).

Sub-pathway: (S)-allantoin from urate
Step 1 of 3: factor independent urate hydroxylase (EC 1.7.3.3). Genes: BDV40DRAFT_293821 (A0A5N6UCS8)
  urate + O2 + H2O = 5-hydroxyisourate + H2O2 [RHEA:21368]
